# Carbon fixation pathways in prokaryotes - Stygiolobus azoricus
KEGG pathway sazo00720
Organism: Stygiolobus azoricus (Prokaryotes > Archaea > Thermoproteota > Stygiolobus)
Derived from the reference map by orthology, which does not show that the pathway is active here.
Class: Metabolism > Energy metabolism

Carbon fixation is an important pathway for autotrophs living in various environments. Plants and cyanobacteria fix CO2 as organic compounds using solar energy mainly by the reductive pentose phosphate cycle (also called Calvin cycle, Calvin-Benson cycle, or Calvin-Benson-Bassham cycle). There are, at least, five additional carbon fixation pathways known to exist in autotrophic bacteria and archaea, which differ in reducing compounds, energy source, and oxygen sensitivity of enzymes. (i) The reductive citric acid cycle (Arnon-Buchanan cycle) is found in microaerophiles and anaerobes, such as green sulfur bacteria. In one complete turn of this cycle, four molecules of CO2 are fixed by the enzymes that are sensitive to oxygen, resulting in the production of one molecule of oxaloacetate, which is itself an intermediate of the cycle. (ii) The reductive acetyl-CoA pathway (Wood-Ljungdahl pathway) is found in strictly anaerobic bacteria and archaea (Proteobacteria, Planctomycetes, Spirochaetes, and Euryarchaeota), some of which are methane-forming. A bifunctional enzyme, carbon monoxide dehydrogenase/acetyl-CoA synthase, catalyzes the reactions from CO2 to CO and from CO2 to a methyl group, and then to generate acetyl-CoA. (iii) The 3-hydroxypropionate bicycle is found in some green non-sulphur bacteria of the family Chloroflexaceae. In one complete turn of this bicycle, three molecules of bicarbonate are converted into one molecule of pyruvate. In addition, this bicycle provides the secondary benefit of useful intermediates for biosynthesis: acetyl-CoA, glyoxylate, and succinyl-CoA. (iv) The hydroxypropionate-hydroxybutyrate cycle is found in aerobic Crenarchaeota, Acidianus, Metallosphaera, and Sulfolobales. Some of the intermediates and the carboxylation reactions are the same as in the 3-hydroxypropionate bicycle. One complete turn of this cycle generates two molecules of acetyl-CoA, one of which is reutilized in the the cycle and the other is removed for cell material biosynthesis. (v) The dicarboxylate-hydroxybutyrate cycle was named after its intermediates: succinate (a kind of dicarboxylate) and hydroxybutyrate. This cycle has been found only in Ignicoccus hospitals, a strictly anaerobic hyperthermophilic archaea. Recent genome study suggests that this cycle may exist in Desulfurococcales (to which Ignicoccus belongs) and Thermoproteales (a taxon close to the origin of archaea). The first half of the cycle, from acetyl-CoA to succinate-CoA, corresponds to the reductive citric acid cycle and the latter half of the cycle, from succinate-CoA to two molecules of acetyl-CoA, corresponds to the hydroxypropionate-hydroxybutyrate cycle.

Hydroxypropionate-hydroxybutylate cycle (module M00375, complete in this genome)
1) Acetyl-CoA => Malonyl-CoA. ATP + Acetyl-CoA + HCO3- <=> ADP + Orthophosphate + Malonyl-CoA (R00742, EC 6.4.1.2). Catalysed by acetyl-CoA/propionyl-CoA carboxylase: D1868_01170; acetyl-CoA/propionyl-CoA carboxylase: D1868_01180; biotin carboxyl carrier protein: D1868_01175.
2) Malonyl-CoA => 3-Oxopropanoate. 3-Oxopropanoate + CoA + NADP+ <=> Malonyl-CoA + NADPH + H+ (R00740, EC 1.2.1.75). Catalysed by malonyl-CoA/succinyl-CoA reductase (NADPH): asd (D1868_09095).
3) 3-Oxopropanoate => 3-Hydroxypropanoate. 3-Hydroxypropanoate + NADP+ <=> 3-Oxopropanoate + NADPH + H+ (R09289, EC 1.1.1.298). Catalysed by 3-hydroxypropionate dehydrogenase (NADP+): D1868_05505.
4) 3-Hydroxypropanoate => 3-Hydroxypropionyl-CoA. 3-Hydroxypropionyl-CoA + Diphosphate + AMP <=> 3-Hydroxypropanoate + CoA + ATP (R09286, EC 6.2.1.36). Catalysed by 3-hydroxypropionyl-coenzyme A synthetase: acs (D1868_03325).
5) 3-Hydroxypropionyl-CoA => Propenoyl-CoA. 3-Hydroxypropionyl-CoA <=> Propenoyl-CoA + H2O (R03045, EC 4.2.1.116). Catalysed by 3-hydroxypropionyl-coenzyme A dehydratase: D1868_05545.
6) Propenoyl-CoA => Propanoyl-CoA. Propanoyl-CoA + NADP+ <=> Propenoyl-CoA + NADPH + H+ (R00919, EC 1.3.1.84). Catalysed by acryloyl-coenzyme A reductase: D1868_01515.
7) Propanoyl-CoA => (S)-Methylmalonyl-CoA. ATP + Propanoyl-CoA + HCO3- <=> ADP + Orthophosphate + (S)-Methylmalonyl-CoA (R01859, EC 6.4.1.3). Catalysed by acetyl-CoA/propionyl-CoA carboxylase: D1868_01170; acetyl-CoA/propionyl-CoA carboxylase: D1868_01180; biotin carboxyl carrier protein: D1868_01175.
8) (S)-Methylmalonyl-CoA => (R)-Methylmalonyl-CoA. (R)-Methylmalonyl-CoA <=> (S)-Methylmalonyl-CoA (R02765, EC 5.1.99.1). Catalysed by methylmalonyl-CoA/ethylmalonyl-CoA epimerase: mce (D1868_07950).
9) (R)-Methylmalonyl-CoA <=> Succinyl-CoA (R00833, EC 5.4.99.2). Catalysed by methylmalonyl-CoA mutase, N-terminal domain: D1868_07945; methylmalonyl-CoA mutase, C-terminal domain: D1868_09470.
10) Succinyl-CoA => Succinate semialdehyde. Succinyl-CoA + NADPH + H+ <=> Succinate semialdehyde + NADP+ + CoA (R09280, EC 1.2.1.76). Catalysed by malonyl-CoA/succinyl-CoA reductase (NADPH): asd.
11) Succinate semialdehyde => 4-Hydroxybutanoic acid. 4-Hydroxybutanoic acid + NADP+ <=> Succinate semialdehyde + H+ + NADPH (R09281, EC 1.1.1.-). Catalysed by succinate semialdehyde reductase (NADPH): D1868_09660.
12) 4-Hydroxybutanoic acid => 4-Hydroxybutyryl-CoA. 4-Hydroxybutanoic acid + ATP + CoA <=> 4-Hydroxybutyryl-CoA + AMP + Diphosphate (R09279, EC 6.2.1.40). Catalysed by 4-hydroxybutyrate---CoA ligase (AMP-forming): D1868_09495.
13) 4-Hydroxybutyryl-CoA => Crotonoyl-CoA. 4-Hydroxybutyryl-CoA <=> Crotonoyl-CoA + H2O (R10782, EC 4.2.1.120). Catalysed by 4-hydroxybutyryl-CoA dehydratase / vinylacetyl-CoA-Delta-isomerase: D1868_09500.
14) Crotonoyl-CoA => (S)-3-Hydroxybutanoyl-CoA. (S)-3-Hydroxybutanoyl-CoA <=> Crotonoyl-CoA + H2O (R03026, EC 4.2.1.17). Catalysed by enoyl-CoA hydratase / 3-hydroxyacyl-CoA dehydrogenase: D1868_09490.
15) (S)-3-Hydroxybutanoyl-CoA => Acetoacetyl-CoA. (S)-3-Hydroxybutanoyl-CoA + NAD+ <=> Acetoacetyl-CoA + NADH + H+ (R01975, EC 1.1.1.35). Catalysed by enoyl-CoA hydratase / 3-hydroxyacyl-CoA dehydrogenase: D1868_09490.
16) Acetoacetyl-CoA => Acetyl-CoA. 2 Acetyl-CoA <=> CoA + Acetoacetyl-CoA (R00238, EC 2.3.1.9). Catalysed by acetyl-CoA C-acetyltransferase: D1868_04860, D1868_07045, D1868_07050, D1868_10290.

Dicarboxylate-hydroxybutyrate cycle (module M00374, partly present)
1) Acetyl-CoA => Pyruvate. 2 Reduced ferredoxin + Acetyl-CoA + CO2 + 2 H+ <=> 2 Oxidized ferredoxin + Pyruvate + CoA (R01196, EC 1.2.7.1, 1.2.7.11). Catalysed by pyruvate ferredoxin oxidoreductase alpha subunit: D1868_06300, D1868_06520; pyruvate ferredoxin oxidoreductase beta subunit: D1868_06295, D1868_06525; pyruvate ferredoxin oxidoreductase delta subunit: D1868_06305, D1868_06515; pyruvate ferredoxin oxidoreductase gamma subunit: D1868_06310, D1868_06510; 2-oxoglutarate/2-oxoacid ferredoxin oxidoreductase subunit alpha: D1868_00575; 2-oxoglutarate/2-oxoacid ferredoxin oxidoreductase subunit beta: D1868_00580, D1868_08365.
2) Pyruvate => Phosphoenolpyruvate. ATP + Pyruvate + H2O <=> AMP + Phosphoenolpyruvate + Orthophosphate (R00199, EC 2.7.9.2). Catalysed by pyruvate, water dikinase: ppsA (D1868_04545).
3) Phosphoenolpyruvate => Oxaloacetate. Orthophosphate + Oxaloacetate <=> H2O + Phosphoenolpyruvate + CO2 (R00345, EC 4.1.1.31). Catalysed by phosphoenolpyruvate carboxylase: D1868_09445.
4) Oxaloacetate => (S)-Malate. (S)-Malate + NAD+ <=> Oxaloacetate + NADH + H+ (R00342, EC 1.1.1.37). Catalysed by malate dehydrogenase: D1868_03445.
5) (S)-Malate <=> Fumarate. (S)-Malate <=> Fumarate + H2O (R01082, EC 4.2.1.2). Catalysed by fumarate hydratase, class II: D1868_09820.
6) Fumarate <=> Succinate. Quinone + Succinate <=> Hydroquinone + Fumarate (R02164, EC 1.3.5.1). Catalysed by succinate dehydrogenase flavoprotein subunit: D1868_10380; succinate dehydrogenase iron-sulfur subunit: D1868_07320, D1868_10375; succinate dehydrogenase cytochrome b subunit: D1868_07315, D1868_10370; succinate dehydrogenase subunit D: D1868_10365.
7) Succinate => Succinyl-CoA. ATP + Succinate + CoA <=> ADP + Orthophosphate + Succinyl-CoA (R00405, EC 6.2.1.5). Catalysed by succinyl-CoA synthetase alpha subunit: sucD (D1868_00180); succinyl-CoA synthetase beta subunit: D1868_00175.
8) Succinyl-CoA => Succinate semialdehyde. Reaction R09280 (asd), as in step 10 of module M00375.
9) Succinate semialdehyde => 4-Hydroxybutanoic acid. Reaction R09281 (D1868_09660), as in step 11 of module M00375.
10) 4-Hydroxybutanoic acid => 4-Hydroxybutyryl-CoA. Reaction R09279 (D1868_09495), as in step 12 of module M00375.
11) 4-Hydroxybutyryl-CoA => Crotonoyl-CoA. Reaction R10782 (D1868_09500), as in step 13 of module M00375.
12) Crotonoyl-CoA => (S)-3-Hydroxybutanoyl-CoA. Reaction R03026 (D1868_09490), as in step 14 of module M00375.
13) (S)-3-Hydroxybutanoyl-CoA => Acetoacetyl-CoA. Reaction R01975 (D1868_09490), as in step 15 of module M00375.
14) Acetoacetyl-CoA => Acetyl-CoA. Reaction R00238 (D1868_04860, D1868_07045, D1868_07050, D1868_10290), as in step 16 of module M00375.

Reductive citrate cycle (Arnon-Buchanan cycle) (module M00173, partly present)
1) Acetyl-CoA => Pyruvate. Reaction R01196 (D1868_06300, D1868_06520, D1868_06295, D1868_06525, D1868_06305, D1868_06515, D1868_06310, D1868_06510, D1868_00575, D1868_00580, D1868_08365), as in step 1 of module M00374.
2) Pyruvate => Phosphoenolpyruvate. Reaction R00199 (ppsA), as in step 2 of module M00374.
3) Phosphoenolpyruvate => Oxaloacetate. Reaction R00345 (D1868_09445), as in step 3 of module M00374.
4) Oxaloacetate => (S)-Malate. Reaction R00342 (D1868_03445), as in step 4 of module M00374.
5) (S)-Malate <=> Fumarate. Reaction R01082 (D1868_09820), as in step 5 of module M00374.
6) Fumarate <=> Succinate. Reaction R02164 (D1868_10380, D1868_07320, D1868_10375, D1868_07315, D1868_10370, D1868_10365), as in step 6 of module M00374.
7) Succinate => Succinyl-CoA. Reaction R00405 (sucD, D1868_00175), as in step 7 of module M00374.
8) Succinyl-CoA => 2-Oxoglutarate. 2 Reduced ferredoxin + Succinyl-CoA + CO2 + 2 H+ <=> 2 Oxidized ferredoxin + 2-Oxoglutarate + CoA (R01197, EC 1.2.7.11, 1.2.7.3). Catalysed by 2-oxoglutarate/2-oxoacid ferredoxin oxidoreductase subunit alpha: D1868_00575; 2-oxoglutarate/2-oxoacid ferredoxin oxidoreductase subunit beta: D1868_00580, D1868_08365.
9) 2-Oxoglutarate => Isocitrate. Isocitrate + NADP+ <=> 2-Oxoglutarate + CO2 + NADPH + H+ (R00267, EC 1.1.1.42). Catalysed by isocitrate dehydrogenase: D1868_09125.
10) Isocitrate => cis-Aconitate. Isocitrate <=> cis-Aconitate + H2O (R01900, EC 4.2.1.3). Catalysed by aconitate hydratase A / 2-methylisocitrate dehydratase: acnA (D1868_03635).
11) cis-Aconitate => Citrate. Citrate <=> cis-Aconitate + H2O (R01325, EC 4.2.1.3). Catalysed by aconitate hydratase A / 2-methylisocitrate dehydratase: acnA.
12) Citrate => (3S)-Citryl-CoA. Reaction R01322. No gene is listed for this step.
13) (3S)-Citryl-CoA => Oxaloacetate + Acetyl-CoA. Reaction R00354. No gene is listed for this step.

Further reactions
  Acetate => Acetyl-CoA. ATP + Acetate + CoA <=> AMP + Diphosphate + Acetyl-CoA (R00235, EC 6.2.1.1). Catalysed by acetyl-CoA synthetase: acs (D1868_04420), D1868_07065, D1868_07580, D1868_09255.

Compounds on the reference map, across all species
CO2; Pyruvate; Acetyl-CoA; 2-Oxoglutarate; Acetate; Oxaloacetate; Succinate; Glyoxylate; Formate; Phosphoenolpyruvate; Malonyl-CoA; Succinyl-CoA; Propanoyl-CoA; Tetrahydrofolate; Fumarate; 5,10-Methylenetetrahydrofolate; (S)-Malate; Citrate; 3-Oxopropanoate; Acetyl phosphate; Succinate semialdehyde; 10-Formyltetrahydrofolate; CO; HCO3-; Isocitrate; Acetoacetyl-CoA; cis-Aconitate; 5-Methyltetrahydrofolate; 5,10-Methenyltetrahydrofolate; (3S)-Citryl-CoA; (S)-Methylmalonyl-CoA; Crotonoyl-CoA; Propenoyl-CoA; 4-Hydroxybutanoic acid; (3S)-Citramalyl-CoA; 3-Hydroxypropanoate; (S)-3-Hydroxybutanoyl-CoA; (R)-Methylmalonyl-CoA; L-Malyl-CoA; 3-Hydroxypropionyl-CoA; L-erythro-3-Methylmalyl-CoA; 2-Methylfumaryl-CoA; 4-Hydroxybutyryl-CoA; 3-Methylfumaryl-CoA

Modules complete in this genome
  Hydroxypropionate-hydroxybutylate cycle (M00375)

Related pathways
  Carbon fixation by Calvin cycle
